DTDP-L-rhamnose biosynthesis in Pseudothauera lacus

Class: Carbohydrate biosynthesis. Proteins placed by automatic annotation (unreviewed entries).

Member: dTDP-4-dehydrorhamnose 3,5-epimerase (EC 5.1.3.13). Genes: rfbC (C8261_01465, A0A2T4IK06)
  dTDP-4-dehydro-6-deoxy-alpha-D-glucose = dTDP-4-dehydro-beta-L-rhamnose [RHEA:16969]
Member: dTDP-4-dehydrorhamnose reductase (EC 1.1.1.133). Genes: rfbD (C8261_11605, A0A2T4IDS9)
  dTDP-beta-L-rhamnose + NADP(+) = dTDP-4-dehydro-beta-L-rhamnose + NADPH + H(+) [RHEA:21796]
